# Chloroalkane and chloroalkene degradation - Pasteurella canis
KEGG pathway pcai00625
Organism: Pasteurella canis (Prokaryotes > Bacteria > other Gammaproteobacteria > Pasteurella)
The steps and any description are KEGG's general ones. This genome's genes are matched to them by orthology.
Class: Metabolism > Xenobiotics biodegradation and metabolism

Reactions
* trans-3-Chloro-2-propene-1-ol => trans-3-Chloroallyl aldehyde. trans-3-Chloro-2-propene-1-ol + NAD+ <=> trans-3-Chloroallyl aldehyde + NADH + H+ (R05233, EC 1.1.1.1). Catalysed by acetaldehyde dehydrogenase / alcohol dehydrogenase: adhE (K7G93_001731).
* cis-3-Chloro-2-propene-1-ol => cis-3-Chloroallyl aldehyde. cis-3-Chloro-2-propene-1-ol + NAD+ <=> cis-3-Chloroallyl aldehyde + NADH + H+ (R05234, EC 1.1.1.1). Catalysed by acetaldehyde dehydrogenase / alcohol dehydrogenase: adhE.
